Organism: Phytopseudomonas flavescens. Proteins placed by automatic annotation (unreviewed entries).

Member: cytochrome-c oxidase (EC 7.1.1.9). Genes: FHR27_001058 (A0A7Y9XJG0), FHR27_002154 (A0A7Y9XNU8), FHR27_002159 (A0A7Z0BQ50)
  4 Fe(II)-[cytochrome c] + O2 + 8 H(+)(in) = 4 Fe(III)-[cytochrome c] + 2 H2O + 4 H(+)(out) [RHEA:11436]
Other members. Genes: FHR27_002157 (A0A7Y9XP22), FHR27_002162 (A0A7Z0BNF5)

Pathway: oxidative phosphorylation (energy metabolism) in Phytopseudomonas flavescens.
